N-acetylmuramate degradation in Mesobacillus boroniphilus JCM 21738

Class: Amino-sugar metabolism. Proteins placed by automatic annotation (unreviewed entries).

Member: N-acetylmuramic acid 6-phosphate etherase (EC 4.2.1.126). Genes: murQ (JCM21738_1633, W4RLW8)
  N-acetyl-D-muramate 6-phosphate + H2O = N-acetyl-D-glucosamine 6-phosphate + (R)-lactate [RHEA:26410]
